AGORA2 Bacillus massilioanorexius AP8, a genome-scale metabolic model of Bacillus massilioanorexius AP8: subsystems with one or two reactions

1. Salicylate hydroxylase (EC 1.14.13.1)
   1-Hydroxy-2-naphthoate + 2 H+ + NADH + O2 → 1,2-Naphthalenediol + CO2 + H2O + NAD+  (cytosol)
   Genes: BN349_RS24305
2. salicylate,NADH:oxygen oxidoreductase (1-hydroxylating, decarboxylating), EC 1.14.13.1
   H+ + NADH + O2 + Salicylic acid, o-Hydroxybenzoic acid → Catechol + CO2 + H2O + NAD+  (cytosol)
   Genes: BN349_RS24305
Subsystem: Polycyclic aromatic hydrocarbon degradation

1. 4-oxalocrotonate tautomerase, EC 5.3.2.6
   2-Hydroxymuconate ⇌ 4-Oxalocrotonate  (cytosol)
   Genes: BN349_RS15545
Subsystem: Benzoate degradation

1. 3-Hydroxypropionyl-CoA hydro-lyase
   3-hydroxypropanoyl-CoA(4-) ⇌ H2O + acryloyl-CoA(4-)  (cytosol)
   Genes: BN349_RS00790 or BN349_RS00355 or BN349_RS18955 or BN349_RS18965 or BN349_RS11265 or BN349_RS13450
Subsystem: Carbon fixation pathways in prokaryotes

1. 4-Nitrophenyl phosphate phosphohydrolase, EC 3.1.3.1, 3.1.3.2, 3.1.3.41
   4-nitrophenyl phosphate(2-) + H2O → H+ + phosphate + 4-Hydroxynitrobenzene, p-Nitrophenol  (cytosol)
   Genes: BN349_RS14835 or BN349_RS15815
2. Acylamide aminohydrolase, EC 3.5.1.4
   Benzamide + H2O → benzoate + Ammonium  (cytosol)
   Genes: BN349_RS16485 or BN349_RS06860
Subsystem: Aminobenzoate degradation

1. 2 aminoethylphosphonate pyruvate transaminase, EC 2.6.1.37
   (2-Aminoethyl)phosphonate + Pyruvate → L-alanine + Phosphonoacetaldehyde  (cytosol)
   Genes: BN349_RS11810
Subsystem: Phosphonate and phosphinate metabolism

1. Alanyl Aminopeptidase (Cys-Gly), EC 3.4.11.1, 3.4.11.2, 3.4.11.23, 3.4.13.-, 3.4.13.18
   L-cysteinylglycine + H2O → L-cysteine + Glycine  (cytosol)
   Genes: (BN349_RS21590 or BN349_RS14540) or BN349_RS18220 or BN349_RS11830
2. Gamma-glutamyltransferase, EC 2.3.2.2
   L-cysteinylglycine + L-glutamate → Reduced glutathione + H2O  (cytosol)
Subsystem: Glutathione metabolism

1. biotin-carboxyl-carrier-protein:carbon-dioxide ligase (ADP-forming)
   Holocarboxylase (biotin covalent bound to Lys residue of apoC) + ATP + Bicarbonate → ADP + Carboxybiotin-carboxyl-carrier protein + H+ + phosphate  (cytosol)
   Genes: unknown gene and BN349_RS05725 and BN349_RS09160 and BN349_RS05720
Subsystem: Biotin metabolism

1. NG,NG-Dimethyl-L-arginine dimethylamidohydrolase, EC 3.5.3.18
   NG,NG-Dimethyl-L-arginine + H2O ⇌ L-citrulline + Dimethylamine  (cytosol)
   Genes: BN349_RS17245 or BN349_RS17025
Subsystem: Others

1. Glucose-1-Phosphate Thymidylyltransferase, EC 2.7.7.24
   dTTP + D-Glucose 1-phosphate + H+ → dTDP-glucose(2-) + Diphosphate  (cytosol)
   Genes: BN349_RS06295
2. DTDPglucose 4, 6-Dehydratase, EC 4.2.1.46
   dTDP-glucose(2-) → dTDP-4-dehydro-6-deoxy-alpha-D-glucose(2-) + H2O  (cytosol)
   Genes: BN349_RS23465
Subsystem: Nucleotide sugar metabolism

1. UTP-Glucose-1-Phosphate Uridylyltransferase, EC 2.7.7.9
   D-Glucose 1-phosphate + H+ + UTP ⇌ Diphosphate + UDPglucose  (cytosol)
   Genes: BN349_RS06240
2. UDPglucose 4-Epimerase, EC 5.1.3.2
   UDPglucose ⇌ UDP-D-galactose(2-)  (cytosol)
   Genes: BN349_RS06345 or BN349_RS12180
Subsystem: Galactose metabolism

1. glutamyl-tRNA reductase, EC 1.2.1.70
   L-Glutamyl-tRNA(Glu) + H+ + NADPH → L-Glutamate 1-semialdehyde + NADP+ + tRNA (Glu)  (cytosol)
   Genes: BN349_RS13135
2. Glutamyl-tRNA synthetase, EC 6.1.1.17
   ATP + L-glutamate + tRNA (Glu) → AMP + L-Glutamyl-tRNA(Glu) + Diphosphate  (cytosol)
   Genes: BN349_RS21375
Subsystem: tRNA Charging

1. D-glycero-D-manno-heptose 1,7-bisphosphate phosphatase, EC 3.1.3.82, 3.1.3.83
   D-Glycero-D-manno-heptose 1,7-bisphosphate + H2O → D-Glycero-D-manno-heptose 1-phosphate + phosphate  (cytosol)
   Genes: BN349_RS06340
2. 3-deoxy-manno-octulosonate cytidylyltransferase, EC 2.7.7.38
   CTP + 3-Deoxy-D-manno-2-octulosonate → CMP-3-deoxy-D-manno-octulosonate + Diphosphate  (cytosol)
   Genes: BN349_RS06310
Subsystem: Lipopolysaccharide biosynthesis

1. GTP Cyclohydrolase I, EC 3.5.4.16
   GTP + H2O → 7,8-dihydroneopterin 3-triphosphate(4-) + Formate + H+  (cytosol)
   Genes: BN349_RS09340
Subsystem: Tetrahydrobiopterin metabolism

1. L-gulono-1,4-lactone oxidase (EC 1.1.3.8)
   L-ascorbate + H+ ⇌ L-xylo-Hexulonolactone  (cytosol)
   Genes: BN349_RS07020
2. L-gulono-1,4-lactone oxidase (EC 1.1.3.8)
   L-gulono-1,4-lactone + O2 → Hydrogen peroxide + L-xylo-Hexulonolactone  (cytosol)
   Genes: BN349_RS07020
Subsystem: Ascorbate and aldarate metabolism

1. Carboxylic Acid Dissociation, EC 4.2.1.1
   CO2 + H2O ⇌ H+ + Bicarbonate  (cytosol)
   Genes: BN349_RS08265
Subsystem: Miscellaneous

1. isochorismatase, EC 3.3.2.1
   H2O + Isochorismate → 2,3-Dihydro-2,3-dihydroxybenzoate + Pyruvate  (cytosol)
   Genes: BN349_RS16745
2. Isochorismate pyruvate-lyase (salicylate-forming), EC 4.1.99.-
   Isochorismate → Pyruvate + Salicylic acid, o-Hydroxybenzoic acid  (cytosol)
   Genes: BN349_RS11855
Subsystem: Biosynthesis of siderophore group nonribosomal peptides

1. Isopentenyl-Diphosphate D-Isomerase, EC 5.3.3.2
   Isopentenyl diphosphate ⇌ Dimethylallyl diphosphate  (cytosol)
   Genes: BN349_RS09400
Subsystem: Squalene and cholesterol synthesis

1. nitric oxide dioxygenase, EC 1.14.12.17
   NADH + 2 Nitric oxide + 2 O2 → H+ + NAD+ + 2 Nitrate  (cytosol)
   Genes: BN349_RS08005
2. nitric oxide dioxygenase, EC 1.14.12.17
   NADPH + 2 Nitric oxide + 2 O2 → H+ + NADP+ + 2 Nitrate  (cytosol)
   Genes: BN349_RS08005
Subsystem: Nitrogen metabolism

1. phosphonoacetaldehyde hydrolase, EC 3.11.1.1
   H2O + Phosphonoacetaldehyde → Acetaldehyde + phosphate  (cytosol)
   Genes: BN349_RS14175
Subsystem: Aminophosphonate metabolism

1. Inorganic Diphosphatase, EC 3.6.1.1
   H2O + Diphosphate → H+ + 2 phosphate  (cytosol)
   Genes: BN349_RS14320 or BN349_RS08030
Subsystem: Oxidative phosphorylation

1. raffinose hydrolyzing enzyme, EC 3.2.1.26
   H2O + Raffinose → D-Fructose + Melibiose  (cytosol)
   Genes: BN349_RS15885 or BN349_RS20910
Subsystem: Plant polysaccharide degradation

1. RE1944, EC 2.3.1.65
   ATP + Lipoate ⇌ lipoyl-AMP(1-) + Diphosphate  (cytosol)
   Genes: BN349_RS01005
Subsystem: Lipoate metabolism